Histidine metabolism in Runella zeae DSM 19591
Subsystem of EMBL GEMs Runella zeae DSM 19591, a genome-scale metabolic model of Runella zeae DSM 19591. It holds 11 reactions and 10 genes.
The model file names no subsystems; reactions are grouped by the subsystem or pathway that their identifiers have in BiGG, VMH, KEGG or MetaCyc, so a group may be only a fragment of its pathway.

1. Allantoate amidinohydrolase  reversible, EC 3.5.3.4
   Allantoate + H2O <=> (-)-Ureidoglycolate + Urea  (cytosol)

2. Phosphoribosylpyrophosphate synthetase, EC 2.7.6.1
   ATP + Alpha-D-Ribose 5-phosphate <=> AMP + H+ + 5-Phospho-alpha-D-ribose 1-diphosphate  (cytosol)
   Genes: WP_028668810.1 or WP_037325744.1

3. ATP phosphoribosyltransferase, EC 2.4.2.17
   ATP + 5-Phospho-alpha-D-ribose 1-diphosphate => Diphosphate + 1-(5-Phosphoribosyl)-ATP  (cytosol)
   Genes: WP_028666704.1

4. Phosphoribosyl-ATP pyrophosphatase, EC 3.6.1.31
   H2O + 1-(5-Phosphoribosyl)-ATP => H+ + Diphosphate + 1-(5-Phosphoribosyl)-AMP  (cytosol)
   Genes: WP_028666703.1 or WP_028667184.1

5. Phosphoribosyl-AMP cyclohydrolase, EC 3.5.4.19
   H2O + 1-(5-Phosphoribosyl)-AMP => 1-(5-Phosphoribosyl)-5-[(5-phosphoribosylamino)methylideneamino]imidazole-4-carboxamide  (cytosol)
   Genes: WP_028666703.1 or WP_028667184.1

6. 1-(5-phosphoribosyl)-5-[(5-phosphoribosylamino)methylideneamino)imidazole-4-carboxamide isomerase, EC 5.3.1.16
   1-(5-Phosphoribosyl)-5-[(5-phosphoribosylamino)methylideneamino]imidazole-4-carboxamide <=> 5-[(5-phospho-1-deoxyribulos-1-ylamino)methylideneamino]-1-(5-phosphoribosyl)imidazole-4-carboxamide  (cytosol)
   Genes: WP_028664342.1

7. Imidazole-glycerol-3-phosphate synthase, EC 4.1.3.-
   L-Glutamine + 5-[(5-phospho-1-deoxyribulos-1-ylamino)methylideneamino]-1-(5-phosphoribosyl)imidazole-4-carboxamide => 5-Amino-1-(5-Phospho-D-ribosyl)imidazole-4-carboxamide + D-erythro-1-(Imidazol-4-yl)glycerol 3-phosphate + L-Glutamate + H+  (cytosol)
   Genes: WP_028667342.1

8. Imidazoleglycerol-phosphate dehydratase, EC 4.2.1.19
   D-erythro-1-(Imidazol-4-yl)glycerol 3-phosphate => H2O + 3-(Imidazol-4-yl)-2-oxopropyl phosphate  (cytosol)
   Genes: WP_028667925.1

9. Histidinol-phosphate transaminase, EC 2.6.1.9
   L-Glutamate + 3-(Imidazol-4-yl)-2-oxopropyl phosphate => 2-Oxoglutarate + L-Histidinol phosphate  (cytosol)
   Genes: WP_028666702.1 or WP_051211250.1

10. Histidinol-phosphatase, EC 3.1.3.15
   H2O + L-Histidinol phosphate => L-Histidinol + Phosphate  (cytosol)
   Genes: WP_028667925.1

11. Histidinol dehydrogenase, EC 1.1.1.23
   H2O + L-Histidinol + 2 NAD+ => 3 H+ + L-Histidine + 2 NADH  (cytosol)
   Genes: WP_028666703.1

Genes: WP_028666704.1, WP_028666703.1, WP_028667925.1, WP_028666702.1, WP_051211250.1, WP_028667342.1, WP_028667184.1, WP_028664342.1, WP_028668810.1, WP_037325744.1